# Cell cycle organisation > mitosis and meiosis > metaphase to anaphase transition > Anaphase-Promoting Complex/Cyclosome (APC/C)-dependent ubiquitination > APC/C E3 ubiquitin protein ligase complex > platform subcomplex

Organism: Setaria italica
Source: MapMan bin assignment (PLAZA 5.0)

Cell cycle organisation > mitosis and meiosis > metaphase to anaphase transition > Anaphase-Promoting Complex/Cyclosome (APC/C)-dependent ubiquitination > APC/C E3 ubiquitin protein ligase complex > platform subcomplex > component APC1 (1):
Seita.3G277000

Cell cycle organisation > mitosis and meiosis > metaphase to anaphase transition > Anaphase-Promoting Complex/Cyclosome (APC/C)-dependent ubiquitination > APC/C E3 ubiquitin protein ligase complex > platform subcomplex > component APC4 (1):
- Seita.1G344400

Cell cycle organisation > mitosis and meiosis > metaphase to anaphase transition > Anaphase-Promoting Complex/Cyclosome (APC/C)-dependent ubiquitination > APC/C E3 ubiquitin protein ligase complex > platform subcomplex > component APC5 (1):
Seita.3G397900

Identifier: 13.3.3.1.1.1
Parent bin: Cell cycle organisation > mitosis and meiosis > metaphase to anaphase transition > Anaphase-Promoting Complex/Cyclosome (APC/C)-dependent ubiquitination > APC/C E3 ubiquitin protein ligase complex
Child terms with annotated genes: Cell cycle organisation > mitosis and meiosis > metaphase to anaphase transition > Anaphase-Promoting Complex/Cyclosome (APC/C)-dependent ubiquitination > APC/C E3 ubiquitin protein ligase complex > platform subcomplex > component APC1 (1); Cell cycle organisation > mitosis and meiosis > metaphase to anaphase transition > Anaphase-Promoting Complex/Cyclosome (APC/C)-dependent ubiquitination > APC/C E3 ubiquitin protein ligase complex > platform subcomplex > component APC4 (1); Cell cycle organisation > mitosis and meiosis > metaphase to anaphase transition > Anaphase-Promoting Complex/Cyclosome (APC/C)-dependent ubiquitination > APC/C E3 ubiquitin protein ligase complex > platform subcomplex > component APC5 (1)
